Organism: Cognatishimia maritima. Proteins placed by automatic annotation (unreviewed entries).

Sub-pathway: dTMP from thymine
Step 1 of 2: thymidine phosphorylase (EC 2.4.2.4); pyrimidine-nucleoside phosphorylase (EC 2.4.2.2). Genes: deoA (SAMN04488044_2831, A0A1M5U917)
  thymidine + phosphate = 2-deoxy-alpha-D-ribose 1-phosphate + thymine [RHEA:16037]

Pathway: dTMP biosynthesis via salvage pathway (pyrimidine metabolism) in Cognatishimia maritima.
